Organism: Zoysia japonica ssp. nagirizaki
Source: MapMan bin assignment (PLAZA 5.0)

Subunit 12 (2):
Zjn_sc00063.1.g00270.1.sm.mkhc, Zjn_sc00112.1.g00450.1.sm.mkhc

Subunit 4 (2):
Zjn_sc00152.1.g00440.1.sm.mkhc, Zjn_sc00155.1.g00670.1.sm.mk

Subunit 5 (6):
Zjn_sc00040.1.g02770.1.sm.mkhc, Zjn_sc00056.1.g00860.1.sm.mkhc, Zjn_sc00059.1.g01050.1.am.mk, Zjn_sc00067.1.g00610.1.am.mk, Zjn_sc00097.1.g01780.1.am.mk, Zjn_sc00097.1.g01790.1.am.mkhc

Subunit 6 (1):
Zjn_sc00019.1.g00560.1.sm.mkhc

Subunit 7 (3):
Zjn_sc00012.1.g09670.1.sm.mkhc, Zjn_sc00024.1.g01290.1.sm.mkhc, Zjn_sc00025.1.g01050.1.sm.mkhc

Subunit 8 (2):
Zjn_sc00008.1.g01560.1.sm.mkhc Zjn_sc00068.1.g01990.1.am.mkhc

Subunit 9 (4):
Zjn_sc00002.1.g17550.1.am.mkhc, Zjn_sc00038.1.g02040.1.am.mk, Zjn_sc00058.1.g00590.1.am.mk, Zjn_sc00128.1.g00380.1.am.mk

Subunit 10 (1):
Zjn_sc00097.1.g00540.1.sm.mkhc

Subunit 11 (4):
Zjn_sc00207.1.g00050.1.sm.mkhc, Zjn_sc00028.1.g00650.1.sm.mkhc, Zjn_sc00030.1.g01450.1.sm.mkhc, Zjn_sc00030.1.g01460.1.am.mkhc

MapMan bin: RNA biosynthesis > DNA-dependent RNA polymerase (Pol) complexes > Pol I-V shared regulatory components
Identifier: 15.1.6
Parent bin: RNA biosynthesis > DNA-dependent RNA polymerase (Pol) complexes
Child terms with annotated genes: RNA biosynthesis > DNA-dependent RNA polymerase (Pol) complexes > Pol I-V shared regulatory components > subunit 12 (2); RNA biosynthesis > DNA-dependent RNA polymerase (Pol) complexes > Pol I-V shared regulatory components > subunit 4 (2); RNA biosynthesis > DNA-dependent RNA polymerase (Pol) complexes > Pol I-V shared regulatory components > subunit 5 (6); RNA biosynthesis > DNA-dependent RNA polymerase (Pol) complexes > Pol I-V shared regulatory components > subunit 6 (1); RNA biosynthesis > DNA-dependent RNA polymerase (Pol) complexes > Pol I-V shared regulatory components > subunit 7 (3); RNA biosynthesis > DNA-dependent RNA polymerase (Pol) complexes > Pol I-V shared regulatory components > subunit 8 (2); RNA biosynthesis > DNA-dependent RNA polymerase (Pol) complexes > Pol I-V shared regulatory components > subunit 9 (4); RNA biosynthesis > DNA-dependent RNA polymerase (Pol) complexes > Pol I-V shared regulatory components > subunit 10 (1); RNA biosynthesis > DNA-dependent RNA polymerase (Pol) complexes > Pol I-V shared regulatory components > subunit 11 (4)
